IMP biosynthesis via de novo pathway in Thermaerobacillus caldiproteolyticus

Class: Purine metabolism. Proteins placed by automatic annotation (unreviewed entries).

Sub-pathway: IMP from 5-formamido-1-(5-phospho-D-ribosyl)imidazole-4-carboxamide
Step 1 of 1: IMP cyclohydrolase (EC 3.5.4.10); phosphoribosylaminoimidazolecarboxamide formyltransferase (EC 2.1.2.3). Genes: purH (HNR31_003663, A0A7V9ZAF3)
  IMP + H2O = 5-formamido-1-(5-phospho-D-ribosyl)imidazole-4-carboxamide [RHEA:18445]
  (6R)-10-formyltetrahydrofolate + 5-amino-1-(5-phospho-beta-D-ribosyl)imidazole-4-carboxamide = 5-formamido-1-(5-phospho-D-ribosyl)imidazole-4-carboxamide + (6S)-5,6,7,8-tetrahydrofolate [RHEA:22192]

Sub-pathway: N(1)-(5-phospho-D-ribosyl)glycinamide from 5-phospho-alpha-D-ribose 1-diphosphate
Step 1 of 2: amidophosphoribosyltransferase (EC 2.4.2.14). Genes: purF (HNR31_003660, A0A7V9ZA73)
  5-phospho-beta-D-ribosylamine + L-glutamate + diphosphate = 5-phospho-alpha-D-ribose 1-diphosphate + L-glutamine + H2O [RHEA:14905]
Step 2 of 2: phosphoribosylamine--glycine ligase (EC 6.3.4.13). Genes: purD (HNR31_003664, A0A7V9ZA21)
  5-phospho-beta-D-ribosylamine + glycine + ATP = N(1)-(5-phospho-beta-D-ribosyl)glycinamide + ADP + phosphate + H(+) [RHEA:17453]

Sub-pathway: N(2)-formyl-N(1)-(5-phospho-D-ribosyl)glycinamide from N(1)-(5-phospho-D-ribosyl)glycinamide (10-formyl THF route)
Step 1 of 1: phosphoribosylglycinamide formyltransferase 1 (EC 2.1.2.2). Genes: purN (HNR31_003662, A0A7V9ZA88)
  N(1)-(5-phospho-beta-D-ribosyl)glycinamide + (6R)-10-formyltetrahydrofolate = N(2)-formyl-N(1)-(5-phospho-beta-D-ribosyl)glycinamide + (6S)-5,6,7,8-tetrahydrofolate + H(+) [RHEA:15053]

Sub-pathway: 5-amino-1-(5-phospho-D-ribosyl)imidazole from N(2)-formyl-N(1)-(5-phospho-D-ribosyl)glycinamide
Step 1 of 2: phosphoribosylformylglycinamidine synthase (EC 6.3.5.3). Genes: purL (HNR31_003659, A0A7V9ZA29), purS (HNR31_003657, A0A7W0C0I4)
  N(2)-formyl-N(1)-(5-phospho-beta-D-ribosyl)glycinamide + L-glutamine + ATP + H2O = 2-formamido-N(1)-(5-O-phospho-beta-D-ribosyl)acetamidine + L-glutamate + ADP + phosphate + H(+) [RHEA:17129]
Step 1 of 2: phosphoribosylformylglycinamidine synthase (EC 6.3.5.3); glutaminase (EC 3.5.1.2). Genes: purQ (HNR31_003658, A0A7W0C126)
  N(2)-formyl-N(1)-(5-phospho-beta-D-ribosyl)glycinamide + L-glutamine + ATP + H2O = 2-formamido-N(1)-(5-O-phospho-beta-D-ribosyl)acetamidine + L-glutamate + ADP + phosphate + H(+) [RHEA:17129]
  L-glutamine + H2O = L-glutamate + NH4(+) [RHEA:15889]
Step 2 of 2: phosphoribosylformylglycinamidine cyclo-ligase (EC 6.3.3.1). Genes: purM (HNR31_003661, A0A7V9ZA96)
  2-formamido-N(1)-(5-O-phospho-beta-D-ribosyl)acetamidine + ATP = 5-amino-1-(5-phospho-beta-D-ribosyl)imidazole + ADP + phosphate + H(+) [RHEA:23032]

Sub-pathway: 5-amino-1-(5-phospho-D-ribosyl)imidazole-4-carboxylate from 5-amino-1-(5-phospho-D-ribosyl)imidazole (N5-CAIR route)
Step 1 of 2: 5-(carboxyamino)imidazole ribonucleotide synthase (EC 6.3.4.18). Genes: purK (HNR31_003654, A0A7V9ZA41)
  5-amino-1-(5-phospho-beta-D-ribosyl)imidazole + hydrogencarbonate + ATP = 5-carboxyamino-1-(5-phospho-D-ribosyl)imidazole + ADP + phosphate + 2 H(+) [RHEA:19317]
Step 2 of 2: 5-(carboxyamino)imidazole ribonucleotide mutase (EC 5.4.99.18). Genes: purE (HNR31_003653, A0A7W0BZI8)
  5-carboxyamino-1-(5-phospho-D-ribosyl)imidazole + H(+) = 5-amino-1-(5-phospho-D-ribosyl)imidazole-4-carboxylate [RHEA:13193]

Sub-pathway: 5-amino-1-(5-phospho-D-ribosyl)imidazole-4-carboxamide from 5-amino-1-(5-phospho-D-ribosyl)imidazole-4-carboxylate
Step 1 of 2: phosphoribosylaminoimidazolesuccinocarboxamide synthase (EC 6.3.2.6). Genes: purC (HNR31_003656, A0A7W0C171)
  5-amino-1-(5-phospho-D-ribosyl)imidazole-4-carboxylate + L-aspartate + ATP = (2S)-2-[5-amino-1-(5-phospho-beta-D-ribosyl)imidazole-4-carboxamido]succinate + ADP + phosphate + 2 H(+) [RHEA:22628]
Step 2 of 2: adenylosuccinate lyase (EC 4.3.2.2). Genes: HNR31_003655 (A0A7W0C076)
  N(6)-(1,2-dicarboxyethyl)-AMP = fumarate + AMP [RHEA:16853]
  (2S)-2-[5-amino-1-(5-phospho-beta-D-ribosyl)imidazole-4-carboxamido]succinate = 5-amino-1-(5-phospho-beta-D-ribosyl)imidazole-4-carboxamide + fumarate [RHEA:23920]

Sub-pathway: formate from 10-formyl-5,6,7,8-tetrahydrofolate
Step 1 of 1: formyltetrahydrofolate deformylase (EC 3.5.1.10). Genes: purU (HNR31_002600, A0A7V9Z888)
  (6R)-10-formyltetrahydrofolate + H2O = (6S)-5,6,7,8-tetrahydrofolate + formate + H(+) [RHEA:19833]
